One subsystem of Gut microbiome atlas model msp_0628, a genome-scale metabolic model of Muribaculaceae bacterium sp1 (metagenomic species pangenome msp_0628): 12 reactions.
The model file names no subsystems; reactions are grouped by the subsystem or pathway that their identifiers have in BiGG, VMH, KEGG or MetaCyc, so a group may be only a fragment of its pathway.

- H2O + Phosphoenolpyruvate + D-Arabinose5-phosphate → Phosphate + H+ + 3-Deoxy-D-manno-octulosonate8-phosphate in the cytosol. 2-Dehydro-3-deoxy-D-octonate-8-phosphate (EC 2.5.1.55, 4.1.2.16), no gene assigned.
- H2O + 3-Deoxy-D-manno-octulosonate8-phosphate → Phosphate + H+ + KDO in the cytosol. 3-Deoxy-D-manno-octulosonate-8-phosphate 8-phosphohydrolase (EC 3.1.3.45), no gene assigned.
- CTP + KDO → PPi + CMP-KDO in the cytosol. CTP:3-deoxy-D-manno-octulosonate cytidylyltransferase (EC 2.7.7.38), no gene assigned.
- CMP-KDO + Lipid IV(A) ⇌ CMP + KDO-lipid IV(A) in the cytosol. 3-deoxy-D-manno-octulosonic acid transferase (EC 2.-.-.-), no gene assigned.
- CMP-KDO + KDO-lipid IV(A) ⇌ CMP + kdo2-lipid iva in the cytosol. 3-deoxy-D-manno-octulosonic acid transferase (EC 2.-.-.-), no gene assigned.
- kdo2-lipid iva + Dodecanoyl-ACP → Lauroyl-KDO2-lipid IV(A) + ACP in the cytosol. Endotoxin Synthesis (lauroyl transferase) (EC 2.3.1.-), no gene assigned.
- UDP-N-acetylglucosamine + HMA → UDP-3-O-(beta-hydroxymyristoyl)-N-acetylglucosamine + ACP in the cytosol. (R)-3-Hydroxytetradecanoly-[acyl-carrier-protein]:UDP-N-acetyl- (EC 2.3.1.129), no gene assigned.
- H2O + UDP-3-O-(beta-hydroxymyristoyl)-N-acetylglucosamine → Acetate + UDP-3-O-(beta-hydroxymyristoyl)-D-glucosamine in the cytosol. UDP-3-O-acetylglucosamine deacetylase (EC 3.5.1.-), no gene assigned.
- UDP-3-O-(beta-hydroxymyristoyl)-D-glucosamine + HMA → H+ + UDP-2,3-bis(3-hydroxytetradecanoyl)glucosamine + ACP in the cytosol. UDP-3-O-(3-hydroxymyristoyl)glucosamine acyltransferase (EC 2.3.1.-), no gene assigned.
- H2O + UDP-2,3-bis(3-hydroxytetradecanoyl)glucosamine → UMP + Lipid X in the cytosol. UDP-2,3-bis(3-hydroxytetradecanoyl)glucosamine diphosphatase (EC 3.6.1.-), no gene assigned.
- UDP-2,3-bis(3-hydroxytetradecanoyl)glucosamine + Lipid X ⇌ UDP + Lipid A disaccharide in the cytosol. UDP-2,3-bis(3-hydroxytetradecanoyl)-beta-D-glucosamine:2,3-bis-(3- (EC 2.4.1.182), no gene assigned.
- ATP + Lipid A disaccharide → ADP + Lipid IV(A) in the cytosol. ATP:2,3,2',3'-tetrakis(3-hydroxytetradecanoyl)-D-glucosaminyl-beta- (EC 2.7.1.130), no gene assigned.

Subsystem: Lipopolysaccharide biosynthesis